Multi-process regulation
Amborella trichopoda, MapMan bin assignment (PLAZA 5.0)

Identifier: 27
Child terms with annotated genes: Multi-process regulation > circadian clock system (22); Multi-process regulation > TOR (Target Of Rapamycin) signalling (9); Multi-process regulation > UPR (Unfolded Protein Response) signalling (14); Multi-process regulation > RAM (Regulation of Ace2 and Morphogenesis) signalling (9); Multi-process regulation > ppGpp (hyperphosphorylated guanylate) signalling (3); Multi-process regulation > Programmed Cell Death (PCD) system (22); Multi-process regulation > SnRK1-kinase regulatory system (18); Multi-process regulation > Rop-GTPase regulatory system (35); Multi-process regulation > phosphatidylinositol and inositol phosphate system (51); Multi-process regulation > pyrophosphate homeostasis (7); Multi-process regulation > calcium-dependent signalling (62); Multi-process regulation > PEB protein-dependent signalling (5); Multi-process regulation > G-protein-dependent signalling (11)

Multi-process regulation > circadian clock system (22):
- ATR0332G080
- ATR0559G174
- ATR0561G261
- ATR0582G195
- ATR0582G331
- ATR0594G076
- ATR0594G193
- ATR0598G219
- ATR0618G091
- ATR0618G251
- ATR0661G101
- ATR0661G164
- ATR0661G240
- ATR0661G529
- ATR0665G554
- ATR0680G414
- ATR0743G011
- ATR0753G089
- ATR0789G042
- ATR0810G159
- ATR0810G182
- ATR0820G133

Multi-process regulation > TOR (Target Of Rapamycin) signalling (9):
ATR1120G069 ATR1120G048 ATR0681G310 ATR0568G029 ATR0753G079 ATR0559G151 ATR0824G002 ATR1127G211 ATR0624G136

Multi-process regulation > UPR (Unfolded Protein Response) signalling (14):
ATR0620G112, ATR0315G070, ATR0661G464, ATR0307G054, ATR0807G006, ATR0435G001, ATR0661G287, ATR0605G375, ATR0602G139, ATR1153G063, ATR0737G179, ATR1088G012, ATR0044G031, ATR0693G458

Multi-process regulation > RAM (Regulation of Ace2 and Morphogenesis) signalling (9):
ATR0051G007, ATR0598G204, ATR0618G126, ATR0626G304, ATR0712G038, ATR0712G048, ATR0736G130, ATR0763G179, ATR0829G225

Multi-process regulation > ppGpp (hyperphosphorylated guanylate) signalling (3):
- ATR0598G350
- ATR0693G436
- ATR0796G096

Multi-process regulation > Programmed Cell Death (PCD) system (22):
- ATR0049G006
- ATR0057G077
- ATR0171G039
- ATR0213G021
- ATR0559G005
- ATR0582G064
- ATR0605G164
- ATR0605G311
- ATR0665G040
- ATR0665G048
- ATR0665G086
- ATR0665G500
- ATR0665G511
- ATR0681G149
- ATR0684G045
- ATR0706G192
- ATR0782G225
- ATR0789G139
- ATR0794G112
- ATR1096G156
- ATR1098G036
- ATR1098G055

Multi-process regulation > SnRK1-kinase regulatory system (18):
- ATR0037G005
- ATR0099G052
- ATR0115G016
- ATR0307G119
- ATR0561G208
- ATR0564G433
- ATR0568G042
- ATR0626G267
- ATR0665G440
- ATR0680G193
- ATR0681G106
- ATR0681G345
- ATR0697G075
- ATR0706G230
- ATR0827G119
- ATR0829G017
- ATR1096G035
- ATR1120G113

Multi-process regulation > Rop-GTPase regulatory system (35):
ATR0568G128 ATR0712G055 ATR0180G004 ATR0068G076 ATR0368G003 ATR1159G041 ATR0580G178 ATR0022G027 ATR0602G190 ATR0315G166 ATR0736G046 ATR0739G110 ATR0661G347 ATR0684G142 ATR0048G033 ATR0315G065 ATR0686G042 ATR0680G078 ATR0745G037 ATR0618G338 ATR0820G093 ATR0736G157 ATR0661G379 ATR0598G152 ATR0730G143
ATR0706G023 ATR0763G241 ATR0001G045 ATR0665G466 ATR1149G141 ATR0308G001 ATR0210G048 ATR0763G198 ATR0579G009 ATR0620G115

Multi-process regulation > phosphatidylinositol and inositol phosphate system (51):
- ATR0022G005
- ATR0022G021
- ATR0044G026
- ATR0049G057
- ATR0068G060
- ATR0099G093
- ATR0105G004
- ATR0111G021
- ATR0121G015
- ATR0213G010
- ATR0222G021
- ATR0307G066
- ATR0317G054
- ATR0564G108
- ATR0564G297
- ATR0568G131
- ATR0582G054
- ATR0584G033
- ATR0585G112
- ATR0598G168
- ATR0602G084
- ATR0624G072
- ATR0661G081
- ATR0661G546
- ATR0665G062
- ATR0665G182
- ATR0681G117
- ATR0681G258
- ATR0681G342
- ATR0686G064
- ATR0691G146
- ATR0693G444
- ATR0705G110
- ATR0709G022
- ATR0712G014
- ATR0721G093
- ATR0724G052
- ATR0733G044
- ATR0743G246
- ATR0749G081
- ATR0753G082
- ATR0763G188
- ATR0767G048
- ATR0796G101
- ATR0796G160
- ATR0796G252
- ATR0820G117
- ATR0829G211
- ATR1120G155
- ATR1125G045
- ATR1134G103

Multi-process regulation > pyrophosphate homeostasis (7):
- ATR0222G007
- ATR0329G059
- ATR0568G156
- ATR0693G397
- ATR0749G110
- ATR0767G028
- ATR0767G205

Multi-process regulation > calcium-dependent signalling (62):
ATR0012G010, ATR0012G067, ATR0068G038, ATR0100G064, ATR0197G015, ATR0307G069, ATR0332G066, ATR0349G001, ATR0349G002, ATR0349G003, ATR0481G015, ATR0564G224, ATR0564G478, ATR0579G152, ATR0580G284, ATR0584G185, ATR0598G207, ATR0598G216, ATR0598G352, ATR0602G077, ATR0602G126, ATR0602G247, ATR0603G005, ATR0605G202, ATR0606G003,
ATR0621G004, ATR0661G213, ATR0665G152, ATR0665G435, ATR0665G653, ATR0675G001, ATR0681G047, ATR0681G098, ATR0681G294, ATR0684G088, ATR0693G279, ATR0697G240, ATR0721G118, ATR0730G007, ATR0739G194, ATR0749G044, ATR0751G041, ATR0757G043, ATR0776G091, ATR0794G133, ATR0796G002, ATR0800G058, ATR0807G211, ATR0810G171, ATR0810G287,
ATR0820G163, ATR0824G241, ATR0829G062, ATR0829G175, ATR1089G053, ATR1096G116, ATR1096G137, ATR1098G079, ATR1102G007, ATR1120G082, ATR1127G073, ATR1145G044

Multi-process regulation > PEB protein-dependent signalling (5):
ATR0743G228, ATR0081G024, ATR0598G198, ATR0743G124, ATR0693G228

Multi-process regulation > G-protein-dependent signalling (11):
ATR0598G044 ATR0598G051 ATR0598G175 ATR0598G354 ATR0626G331 ATR0665G333 ATR0684G160 ATR0733G246 ATR0733G256 ATR0824G105 ATR0829G177
